Pathway: Choline metabolism in cancer - Ailuropoda melanoleuca (giant panda)
KEGG pathway aml05231
Organism: Ailuropoda melanoleuca (giant panda) (Eukaryotes > Animals > Mammals > Carnivora)
Derived from the reference map by orthology, which does not show that the pathway is active here.
Class: Human Diseases > Cancer: overview

Interactions and regulation (reference wiring, genes placed by orthology)
PDGFA group (PDGFA, PDGFB, PDGFD, PDGFC, 100467733 [EGF]) activates PDGFRA/PDGFRB.
PDGFRA/PDGFRB activates GRB2 and PIK3CB group (PIK3CB, PIK3CG, PIK3CA, PIK3CD, PIK3R3, PIK3R2, PIK3R5, PIK3R1).
GRB2 activates SOS2/SOS1.
SOS2/SOS1 activates HRAS/KRAS/NRAS.
HRAS/KRAS/NRAS activates RAF1 and 100472281 [RALGDS].
HRAS/KRAS/NRAS indirectly activates PLD2/PLD1 and PLCG1.
RAF1 indirectly activates PLD2/PLD1 and CHKA/CHKB.
RAF1 activates MAP2K1/MAP2K2 by phosphorylation.
MAP2K1/MAP2K2 activates MAPK1/MAPK3 by phosphorylation.
MAPK1/MAPK3 inhibits PCYT1B/PCYT1A by phosphorylation.
MAPK1/MAPK3 induces expression of PLA2G4F group (PLA2G4F, PLA2G4D, PLA2G4E, PLA2G4A, 100470998 [PLA2G4]).
100472281 [RALGDS] activates MAPK9/MAPK10/MAPK8.
100472281 [RALGDS] indirectly activates PLD2/PLD1 and CHKA/CHKB.
MAPK9/MAPK10/MAPK8 inhibits PCYT1B/PCYT1A by phosphorylation.
MAPK9/MAPK10/MAPK8 induces expression of PLA2G4F group.
PIK3CB group activates Phosphatidylinositol-3,4,5-trisphosphate.
PIK3CB group indirectly activates CHKA/CHKB and PLD2/PLD1.
Phosphatidylinositol-3,4,5-trisphosphate activates PDPK1.
PDPK1 activates AKT1/AKT2/AKT3.
AKT1/AKT2/AKT3 inhibits TSC1/TSC2 by phosphorylation.
RHEB activates MTOR.
MTOR activates RPS6KB2/RPS6KB1 by phosphorylation.
MTOR inhibits EIF4EBP1 by phosphorylation.
SP1 indirectly activates SLC5A7 group (SLC5A7, SLC44A1, SLC44A4, SLC44A2, SLC44A5, SLC44A3, SLC22A1, SLC22A3, SLC22A4, SLC22A5, 100476246 [SLC22A2]).
HIF1A indirectly activates CHKA/CHKB.
Phosphatidate activates RAF1, MTOR, PIP5K1B/PIP5K1C/PIP5K1A and RAC1/RAC2/RAC3.
RAC1/RAC2/RAC3 indirectly activates WASF1/WASF2/WASF3.
PIP5K1B/PIP5K1C/PIP5K1A indirectly activates WASL/WAS.
JUN/FOS indirectly activates CHKA/CHKB.
SP1 indirectly activates PLD2/PLD1.
SP1 indirectly activates PCYT1B/PCYT1A.
Diacylglycerol activates PRKCA/PRKCB/PRKCG.

Genes
PIP5K1B (100472550): phosphatidylinositol-4-phosphate 5-kinase, type I, beta [K00889; EC 2.7.1.68]
PIP5K1C (100476738): phosphatidylinositol-4-phosphate 5-kinase, type I, gamma [K00889; EC 2.7.1.68]
PIP5K1A (100478325): putative PIP5K1A and PSMD4-like protein-like [K00889; EC 2.7.1.68]
DGKD (100463647): diacylglycerol kinase delta-like [K00901; EC 2.7.1.107]
DGKI (100465305): diacylglycerol kinase, iota [K00901; EC 2.7.1.107]
DGKA (100467810): diacylglycerol kinase alpha-like [K00901; EC 2.7.1.107]
DGKZ (100471116): diacylglycerol kinase zeta-like [K00901; EC 2.7.1.107]
DGKG (100473609): diacylglycerol kinase, gamma 90kDa [K00901; EC 2.7.1.107]
DGKE (100481233): diacylglycerol kinase, epsilon 64kDa [K00901; EC 2.7.1.107]
DGKH (100482826): diacylglycerol kinase, eta [K00901; EC 2.7.1.107]
DGKQ (100483027): diacylglycerol kinase theta-like [K00901; EC 2.7.1.107]
DGKB (100483868): diacylglycerol kinase, beta 90kDa [K00901; EC 2.7.1.107]
DGKK (105237007): diacylglycerol kinase kappa [K00901; EC 2.7.1.107]
PIK3CB (100463775): phosphatidylinositol-4,5-bisphosphate 3-kinase, catalytic subunit beta [K00922; EC 2.7.1.153]
PIK3CG (100470322): phosphatidylinositol-4 [K00922; EC 2.7.1.153]
PIK3CA (100479294): phosphatidylinositol-4 [K00922; EC 2.7.1.153]
PIK3CD (100479580): phosphatidylinositol-4 [K00922; EC 2.7.1.153]
PCYT1B (100465781): choline-phosphate cytidylyltransferase B-like [K00968; EC 2.7.7.15]
PCYT1A (100473355): choline-phosphate cytidylyltransferase A-like [K00968; EC 2.7.7.15]
CHPT1 (100484386): cholinephosphotransferase 1-like [K00994; EC 2.7.8.2]
PLPP2 (100475075): lipid phosphate phosphohydrolase 2-like [K01080; EC 3.1.3.4, 3.1.3.113, 3.1.3.114, 3.1.3.115]
PLPP1 (100479871): lipid phosphate phosphohydrolase 1-like [K01080; EC 3.1.3.4, 3.1.3.113, 3.1.3.114, 3.1.3.115]
PLPP3 (100481127): lipid phosphate phosphohydrolase 3-like [K01080; EC 3.1.3.4, 3.1.3.113, 3.1.3.114, 3.1.3.115]
PLD2 (100477588): phospholipase D2 [K01115; EC 3.1.4.4]
PLD1 (100484111): protein kinase C substrate 80K-H [K01115; EC 3.1.4.4]
PLCG1 (100480586): 1-phosphatidylinositol-4 [K01116; EC 3.1.4.11]
PIK3R3 (100467916): phosphatidylinositol 3-kinase regulatory subunit gamma-like [K02649]
PIK3R2 (100475291): phosphatidylinositol 3-kinase regulatory subunit beta-like [K02649]
PIK3R5 (100477067): phosphoinositide 3-kinase regulatory subunit 5-like [K02649]
PIK3R1 (100483828): phosphatidylinositol 3-kinase regulatory subunit alpha-like [K02649]
PRKCA (100477326): protein kinase C alpha type-like [K02677; EC 2.7.11.13]
PRKCB (100478007): protein kinase C beta type-like [K02677, K19662; EC 2.7.11.13, 2.7.11.13]
PRKCG (100484719): protein kinase C gamma type-like [K02677, K19663; EC 2.7.11.13, 2.7.11.13]
HRAS (100473836): GTPase HRas-like [K02833]
SOS2 (100474396): son of sevenless homolog 2 (Drosophila) [K03099]
SOS1 (100482526): son of sevenless homolog 1 (Drosophila) [K03099]
100467733: epidermal growth factor [K04357]
PDGFA (100473486): platelet-derived growth factor subunit A-like [K04359]
PDGFB (100475543): platelet-derived growth factor subunit B-like [K04359, K17386]
PDGFRA (100464991): platelet-derived growth factor receptor, alpha polypeptide [K04363; EC 2.7.10.1]
GRB2 (100468916): growth factor receptor-bound protein 2-like [K04364]
RAF1 (100482255): v-raf-1 murine leukemia viral oncogene homolog 1 [K04366; EC 2.7.11.1]
MAP2K1 (100478039): mitogen-activated protein kinase kinase 1 [K04368; EC 2.7.12.2]
MAP2K2 (100465700): dual specificity mitogen-activated protein kinase kinase 2-like [K04369; EC 2.7.12.2]
MAPK1 (100470035): mitogen-activated protein kinase 1-like [K04371; EC 2.7.11.24]
MAPK3 (100472388): mitogen-activated protein kinase 3-like [K04371; EC 2.7.11.24]
FOS (100474867): proto-oncogene c-Fos-like [K04379]
RAC1 (100465648): ras-related C3 botulinum toxin substrate 1 [K04392]
MAPK9 (100477600): mitogen-activated protein kinase 9 [K04440; EC 2.7.11.24]
MAPK10 (100477951): mitogen-activated protein kinase 10 [K04440; EC 2.7.11.24]
MAPK8 (100482196): mitogen-activated protein kinase 8 [K04440; EC 2.7.11.24]
JUN (100483834): transcription factor AP-1-like [K04448]
AKT1 (100465793): RAC-alpha serine/threonine-protein kinase-like [K04456; EC 2.7.11.1]
AKT2 (100468763): v-akt murine thymoma viral oncogene homolog 2 [K04456; EC 2.7.11.1]
AKT3 (100480414): v-akt murine thymoma viral oncogene homolog 3 (protein kinase B, gamma) [K04456; EC 2.7.11.1]
SP1 (100474983): Sp1 transcription factor [K04684]
RPS6KB2 (100464998): ribosomal protein S6 kinase, 70kDa, polypeptide 2 [K04688; EC 2.7.11.1]
RPS6KB1 (100484786): ribosomal protein S6 kinase, 70kDa, polypeptide 1 [K04688; EC 2.7.11.1]
PDGFRB (100472005): beta-type platelet-derived growth factor receptor-like [K05089; EC 2.7.10.1]
PDGFD (100479872): platelet-derived growth factor D-like [K05450]
PDGFC (100481171): platelet derived growth factor C [K05450]
WASL (100472179): neural Wiskott-Aldrich syndrome protein-like [K05747]
WAS (100479480): wiskott-Aldrich syndrome protein-like [K05747]
WASF2 (100466792): wiskott-Aldrich syndrome protein family member 2-like [K05748]
WASF1 (100478002): wiskott-Aldrich syndrome protein family member 1-like [K05753]
WASF3 (100467351): WAS protein family, member 3 [K06083]
LYPLA1 (100478269): acyl-protein thioesterase 1-like [K06128; EC 3.1.1.5]
PDPK1 (100473305): 3-phosphoinositide-dependent protein kinase 1-like [K06276; EC 2.7.11.1]
SLC44A1 (100466941): choline transporter-like protein 1 isoform X1 [K06515]
MTOR (100471122): mechanistic target of rapamycin (serine/threonine kinase) [K07203; EC 2.7.11.1]
EIF4EBP1 (100469745): eukaryotic translation initiation factor 4E-binding protein 1-like [K07205]
TSC1 (100471530): tuberous sclerosis 1 [K07206]
TSC2 (100465690): tuberin-like [K07207]
RHEB (100465977): GTPase RhebL1-like [K07208]
KRAS (100483919): GTPase KRas-like [K07827]
NRAS (100464196): GTPase NRas-like [K07828]
RAC2 (100469737): ras-related C3 botulinum toxin substrate 2-like [K07860]
RAC3 (100468971): ras-related C3 botulinum toxin substrate 3-like [K07861]
SLC22A1 (100476497): LOW QUALITY PROTEIN: solute carrier family 22 member 1 [K08198]
100476246: solute carrier family 22 member 2 [K08199]
SLC22A3 (105238257): solute carrier family 22 member 3 [K08200]
SLC22A4 (100474007): solute carrier family 22 member 4 isoform X1 [K08202]
SLC22A5 (100481468): solute carrier family 22 member 5 isoform X1 [K08202]
HIF1A (100474777): hypoxia-inducible factor 1-alpha-like [K08268]
100472281: LOW QUALITY PROTEIN: ral guanine nucleotide dissociation stimulator [K08732]
CHKA (100472870): choline kinase alpha-like [K14156; EC 2.7.1.32, 2.7.1.82]
CHKB (100482241): choline kinase beta [K14156; EC 2.7.1.32, 2.7.1.82]
SLC5A7 (100465030): high affinity choline transporter 1 [K14387]
SLC44A3 (100478317): choline transporter-like protein 3 isoform X1 [K15282]
SLC44A4 (100468136): choline transporter-like protein 4 isoform X2 [K15377]
SLC44A2 (100474718): choline transporter-like protein 2 isoform X1 [K15377]
SLC44A5 (100482583): choline transporter-like protein 5 isoform X1 [K15377]
PLA2G4F (100469987): phospholipase A2, group IVF [K16342; EC 3.1.1.4]
PLA2G4D (100470240): phospholipase A2, group IVD (cytosolic) [K16342; EC 3.1.1.4]
PLA2G4E (100470490): phospholipase A2, group IVE [K16342; EC 3.1.1.4]
100470998: cytosolic phospholipase A2 beta isoform X2 [K16342; EC 3.1.1.4]
PLA2G4A (100482619): cytosolic phospholipase A2-like [K16342; EC 3.1.1.4]
GPCPD1 (100464203): glycerophosphocholine phosphodiesterase GPCPD1 isoform X1 [K18695; EC 3.1.4.2]
